# RNA processing > RNA surveillance > mRNA deadenylation-dependent decay > mRNA deadenylation > poly(A)-specific ribonuclease (PARN)

Organism: Schrenkiella parvula
Source: MapMan bin assignment (PLAZA 5.0)

Genes assigned to this bin (1):
- Sp1g41470

Identifier: 16.4.2.1.1
Parent bin: RNA processing > RNA surveillance > mRNA deadenylation-dependent decay > mRNA deadenylation
